UDP-alpha-D-glucuronate biosynthesis in Chromatocurvus halotolerans

Class: Nucleotide-sugar biosynthesis. Proteins placed by automatic annotation (unreviewed entries).

Sub-pathway: UDP-alpha-D-glucuronate from UDP-alpha-D-glucose
Step 1 of 1: UDP-glucose 6-dehydrogenase (EC 1.1.1.22). Genes: EV688_101401 (A0A4R2KXC8)
  UDP-alpha-D-glucose + 2 NAD(+) + H2O = UDP-alpha-D-glucuronate + 2 NADH + 3 H(+) [RHEA:23596]
